# Vesicle trafficking > multi-pathway trafficking regulation > target membrane fusion > SNARE membrane fusion complexes > R-type SNARE longin components > SEC22-group component

Organism: Oryza sativa Japonica Group
Source: MapMan bin assignment (MapMan store resource 541)

Genes assigned to this bin (4):
LOC4334384, LOC4345231, LOC9270655, LOC9271327

Identifier: 22.5.3.1.5.3
Parent bin: Vesicle trafficking > multi-pathway trafficking regulation > target membrane fusion > SNARE membrane fusion complexes > R-type SNARE longin components
